N-acetylmuramate degradation in Hoylesella pleuritidis F0068

Class: Amino-sugar metabolism. Proteins placed by automatic annotation (unreviewed entries).

Member: N-acetylmuramic acid 6-phosphate etherase (EC 4.2.1.126). Genes: murQ (HMPREF1218_1262, U2MIS7)
  N-acetyl-D-muramate 6-phosphate + H2O = N-acetyl-D-glucosamine 6-phosphate + (R)-lactate [RHEA:26410]
